Pathway: Inositol phosphate metabolism - Vanessa cardui (painted lady)
KEGG pathway vcd00562
Organism: Vanessa cardui (painted lady) (Eukaryotes > Animals > Insects > Lepidoptera)
Projected from a reference pathway through KEGG orthologs, so not all of it need apply to this organism.
Class: Metabolism > Carbohydrate metabolism

## Inositol phosphate metabolism, PI=> PIP2 => Ins(1,4,5)P3 => Ins(1,3,4,5)P4 (module M00130, complete in this genome)
Step 1: 1-Phosphatidyl-D-myo-inositol => 1-Phosphatidyl-1D-myo-inositol 4-phosphate. ATP + 1-Phosphatidyl-D-myo-inositol <=> ADP + 1-Phosphatidyl-1D-myo-inositol 4-phosphate (R03361, EC 2.7.1.67). Catalysed by phosphatidylinositol 4-kinase A: Pi4KIIIalpha (124532732); phosphatidylinositol 4-kinase type 2: Pi4KIIalpha (124538726); phosphatidylinositol 4-kinase B: fwd (124532301).
Step 2: 1-Phosphatidyl-1D-myo-inositol 4-phosphate => 1-Phosphatidyl-D-myo-inositol 4,5-bisphosphate. ATP + 1-Phosphatidyl-1D-myo-inositol 4-phosphate <=> ADP + 1-Phosphatidyl-D-myo-inositol 4,5-bisphosphate (R03469, EC 2.7.1.68). Catalysed by 1-phosphatidylinositol-4-phosphate 5-kinase: LOC124541265 (124541265).
Step 3: 1-Phosphatidyl-D-myo-inositol 4,5-bisphosphate => D-myo-Inositol 1,4,5-trisphosphate. 1-Phosphatidyl-D-myo-inositol 4,5-bisphosphate + H2O <=> D-myo-Inositol 1,4,5-trisphosphate + 1,2-Diacyl-sn-glycerol (R03435, EC 3.1.4.11). Catalysed by phosphatidylinositol phospholipase C, gamma-1: sl (124543019); phosphatidylinositol phospholipase C, beta: Plc21C (124531925), norpA (124535701); phosphatidylinositol phospholipase C, epsilon: 124541525.
Step 4: D-myo-Inositol 1,4,5-trisphosphate => 1D-myo-Inositol 1,3,4,5-tetrakisphosphate. ATP + D-myo-Inositol 1,4,5-trisphosphate <=> ADP + 1D-myo-Inositol 1,3,4,5-tetrakisphosphate (R03433, EC 2.7.1.127). Catalysed by 1D-myo-inositol-triphosphate 3-kinase: IP3K1 (124533585), IP3K2 (124535645).

## Inositol phosphate metabolism, Ins(1,3,4)P3 => phytate (module M00132, complete in this genome)
Step 1: 1D-myo-Inositol 1,3,4-trisphosphate => 1D-myo-Inositol 1,3,4,6-tetrakisphosphate. ATP + 1D-myo-Inositol 1,3,4-trisphosphate <=> ADP + 1D-myo-Inositol 1,3,4,6-tetrakisphosphate (R03429, EC 2.7.1.159). Catalysed by inositol-1,3,4-trisphosphate 5/6-kinase / inositol-tetrakisphosphate 1-kinase: LOC124535566 (124535566).
Step 2: 1D-myo-Inositol 1,3,4,6-tetrakisphosphate => 1D-myo-Inositol 1,3,4,5,6-pentakisphosphate. ATP + 1D-myo-Inositol 1,3,4,6-tetrakisphosphate <=> ADP + 1D-myo-Inositol 1,3,4,5,6-pentakisphosphate (R03478, EC 2.7.1.140). Catalysed by inositol-polyphosphate multikinase: Ipk2 (124537072).
Step 3: 1D-myo-Inositol 1,3,4,5,6-pentakisphosphate => Phytic acid. Phytic acid + ADP <=> 1D-myo-Inositol 1,3,4,5,6-pentakisphosphate + ATP (R05202, EC 2.7.1.158). Catalysed by inositol-pentakisphosphate 2-kinase: 124530260.

## Inositol phosphate metabolism, Ins(1,3,4,5)P4 => Ins(1,3,4)P3 => myo-inositol (module M00131, partly present)
Step 1: 1D-myo-Inositol 1,3,4,5-tetrakisphosphate => 1D-myo-Inositol 1,3,4-trisphosphate. 1D-myo-Inositol 1,3,4,5-tetrakisphosphate + H2O <=> 1D-myo-Inositol 1,3,4-trisphosphate + Orthophosphate (R03430, EC 3.1.3.56). Catalysed by inositol polyphosphate 5-phosphatase INPP5A: 5PtaseI (124539694); inositol polyphosphate 5-phosphatase INPP5J/K: 124534352.
Step 2: 1D-myo-Inositol 1,3,4-trisphosphate => D-myo-Inositol 3,4-bisphosphate. 1D-myo-Inositol 1,3,4-trisphosphate + H2O <=> D-myo-Inositol 3,4-bisphosphate + Orthophosphate (R03427, EC 3.1.3.57). Catalysed by inositol polyphosphate 1-phosphatase: Ipp (124532568).
Step 3: D-myo-Inositol 3,4-bisphosphate => 1D-myo-Inositol 3-phosphate. Reaction R04372. No gene is listed for this step.
Step 4: 1D-myo-Inositol 3-phosphate => myo-Inositol. 1D-myo-Inositol 3-phosphate + H2O <=> myo-Inositol + Orthophosphate (R01187, EC 3.1.3.25). Catalysed by myo-inositol-1(or 4)-monophosphatase: LOC124529573 (124529573).

## Further reactions
- 1-Phosphatidyl-D-myo-inositol => Inositol 1-phosphate. 1-Phosphatidyl-D-myo-inositol + H2O <=> Inositol 1-phosphate + 1,2-Diacyl-sn-glycerol (R03332, EC 3.1.4.11). Catalysed by phosphatidylinositol phospholipase C, gamma-1: sl; phosphatidylinositol phospholipase C, beta: Plc21C, norpA; phosphatidylinositol phospholipase C, epsilon: 124541525.
- Inositol 1-phosphate => myo-Inositol. Inositol 1-phosphate + H2O <=> myo-Inositol + Orthophosphate (R01185, EC 3.1.3.25). Catalysed by myo-inositol-1(or 4)-monophosphatase: LOC124529573.
- 3-Oxopropanoate => Acetyl-CoA. 3-Oxopropanoate + CoA + NAD+ <=> Acetyl-CoA + CO2 + NADH + H+ (R00705, EC 1.2.1.18, 1.2.1.27). Catalysed by malonate-semialdehyde dehydrogenase (acetylating) / methylmalonate-semialdehyde dehydrogenase: 124535696.
- 3-Oxopropanoate => Acetyl-CoA. 3-Oxopropanoate + CoA + NADP+ <=> Acetyl-CoA + CO2 + NADPH + H+ (R00706, EC 1.2.1.18). Catalysed by malonate-semialdehyde dehydrogenase (acetylating) / methylmalonate-semialdehyde dehydrogenase: 124535696.
- Glycerone phosphate => D-Glyceraldehyde 3-phosphate. D-Glyceraldehyde 3-phosphate <=> Glycerone phosphate (R01015, EC 5.3.1.1). Catalysed by triosephosphate isomerase (TIM): Tpi (124542913).
- myo-Inositol => D-Glucuronate. myo-Inositol + Oxygen <=> D-Glucuronate + H2O (R01184, EC 1.13.99.1). Catalysed by inositol oxygenase: 124532904, 124533169.
- myo-Inositol => 1-Phosphatidyl-D-myo-inositol. CDP-diacylglycerol + myo-Inositol <=> CMP + 1-Phosphatidyl-D-myo-inositol (R01802, EC 2.7.8.11). Catalysed by CDP-diacylglycerol--inositol 3-phosphatidyltransferase: Pis (124533193).
- 1-Phosphatidyl-D-myo-inositol => 1-Phosphatidyl-1D-myo-inositol 3-phosphate. ATP + 1-Phosphatidyl-D-myo-inositol <=> ADP + 1-Phosphatidyl-1D-myo-inositol 3-phosphate (R03362, EC 2.7.1.137, 2.7.1.154). Catalysed by phosphatidylinositol 3-kinase: Pi3K59F (124534596); phosphatidylinositol-4-phosphate 3-kinase: Pi3K68D (124544196).
- 1-Phosphatidyl-1D-myo-inositol 3-phosphate => 1-Phosphatidyl-D-myo-inositol. 1-Phosphatidyl-1D-myo-inositol 3-phosphate + H2O <=> 1-Phosphatidyl-D-myo-inositol + Orthophosphate (R03363, EC 3.1.3.67). Catalysed by phosphatidylinositol-3,4,5-trisphosphate 3-phosphatase and dual-specificity protein phosphatase PTEN: Pten (124536661).
- Phosphatidylinositol-3,4,5-trisphosphate => 1-Phosphatidyl-D-myo-inositol 4,5-bisphosphate. Phosphatidylinositol-3,4,5-trisphosphate + H2O <=> 1-Phosphatidyl-D-myo-inositol 4,5-bisphosphate + Orthophosphate (R04513, EC 3.1.3.67). Catalysed by phosphatidylinositol-3,4,5-trisphosphate 3-phosphatase and dual-specificity protein phosphatase PTEN: Pten.
- 1-Phosphatidyl-D-myo-inositol 4,5-bisphosphate => 1-Phosphatidyl-1D-myo-inositol 4-phosphate. 1-Phosphatidyl-D-myo-inositol 4,5-bisphosphate + H2O <=> 1-Phosphatidyl-1D-myo-inositol 4-phosphate + Orthophosphate (R04404, EC 3.1.3.36). Catalysed by inositol polyphosphate 5-phosphatase INPP5B/F: Ocrl (124531078); inositol polyphosphate 5-phosphatase INPP5E: INPP5E (124530062); synaptojanin: Synj (124531668).
- 1-Phosphatidyl-1D-myo-inositol 4-phosphate => 1-Phosphatidyl-1D-myo-inositol 3,4-bisphosphate. ATP + 1-Phosphatidyl-1D-myo-inositol 4-phosphate <=> ADP + 1-Phosphatidyl-1D-myo-inositol 3,4-bisphosphate (R05795, EC 2.7.1.154). Catalysed by phosphatidylinositol-4-phosphate 3-kinase: Pi3K68D.
- 1-Phosphatidyl-1D-myo-inositol 3,5-bisphosphate => 1-Phosphatidyl-1D-myo-inositol 5-phosphate. 1-Phosphatidyl-1D-myo-inositol 3,5-bisphosphate + H2O <=> 1-Phosphatidyl-1D-myo-inositol 5-phosphate + Orthophosphate (R10928, EC 3.1.3.95). Catalysed by myotubularin-related protein 1/2: mtm (124539829); myotubularin-related protein 3/4: LOC124533270 (124533270); myotubularin-related protein 6/7/8: Mtmr6 (124537733).
- 1-Phosphatidyl-1D-myo-inositol 5-phosphate => 1-Phosphatidyl-D-myo-inositol 4,5-bisphosphate. ATP + 1-Phosphatidyl-1D-myo-inositol 5-phosphate <=> ADP + 1-Phosphatidyl-D-myo-inositol 4,5-bisphosphate (R05803, EC 2.7.1.149). Catalysed by 1-phosphatidylinositol-5-phosphate 4-kinase: PIP4K (124534617).
- 1-Phosphatidyl-D-myo-inositol 4,5-bisphosphate => Phosphatidylinositol-3,4,5-trisphosphate. ATP + 1-Phosphatidyl-D-myo-inositol 4,5-bisphosphate <=> ADP + Phosphatidylinositol-3,4,5-trisphosphate (R04545, EC 2.7.1.153). Catalysed by phosphatidylinositol-4,5-bisphosphate 3-kinase catalytic subunit alpha/beta/delta: Pi3K92E (124533635).
- Phosphatidylinositol-3,4,5-trisphosphate => 1-Phosphatidyl-1D-myo-inositol 3,4-bisphosphate. Phosphatidylinositol-3,4,5-trisphosphate + H2O <=> 1-Phosphatidyl-1D-myo-inositol 3,4-bisphosphate + Orthophosphate (R09827, EC 3.1.3.36). Catalysed by inositol polyphosphate 5-phosphatase INPP5B/F: Ocrl; inositol polyphosphate 5-phosphatase INPP5E: INPP5E; synaptojanin: Synj.
- 1-Phosphatidyl-1D-myo-inositol 3,5-bisphosphate => 1-Phosphatidyl-1D-myo-inositol 3-phosphate. 1-Phosphatidyl-1D-myo-inositol 3,5-bisphosphate + H2O <=> 1-Phosphatidyl-1D-myo-inositol 3-phosphate + Orthophosphate (R12124, EC 3.1.3.-). Catalysed by phosphatidylinositol 3,5-bisphosphate 5-phosphatase: FIG4 (124531957).
- 1-Phosphatidyl-1D-myo-inositol 4-phosphate => 1-Phosphatidyl-D-myo-inositol. 1-Phosphatidyl-1D-myo-inositol 4-phosphate + H2O <=> 1-Phosphatidyl-D-myo-inositol + Orthophosphate (R11680, EC 3.1.3.-). Catalysed by phosphatidylinositol 4-phosphatase: Sac1 (124540021); phosphatidylinositol 4-phosphatase: sp3 (124539712).
- D-myo-Inositol 1,4,5-trisphosphate => 1D-myo-Inositol 1,4-bisphosphate. D-myo-Inositol 1,4,5-trisphosphate + H2O <=> 1D-myo-Inositol 1,4-bisphosphate + Orthophosphate (R03394, EC 3.1.3.56). Catalysed by inositol polyphosphate 5-phosphatase INPP5A: 5PtaseI; inositol polyphosphate 5-phosphatase INPP5J/K: 124534352.
- 1D-myo-Inositol 1,4-bisphosphate => myo-Inositol 4-phosphate. 1D-myo-Inositol 1,4-bisphosphate + H2O <=> myo-Inositol 4-phosphate + Orthophosphate (R03393, EC 3.1.3.57). Catalysed by inositol polyphosphate 1-phosphatase: Ipp.
- myo-Inositol 4-phosphate => myo-Inositol. myo-Inositol 4-phosphate + H2O <=> myo-Inositol + Orthophosphate (R01186, EC 3.1.3.25). Catalysed by myo-inositol-1(or 4)-monophosphatase: LOC124529573.
- D-myo-Inositol 1,4,5-trisphosphate => 1D-myo-Inositol 1,4,5,6-tetrakisphosphate. ATP + D-myo-Inositol 1,4,5-trisphosphate <=> ADP + 1D-myo-Inositol 1,4,5,6-tetrakisphosphate (R05800, EC 2.7.1.151). Catalysed by inositol-polyphosphate multikinase: Ipk2.
- 1D-myo-Inositol 1,4,5,6-tetrakisphosphate => 1D-myo-Inositol 1,3,4,5,6-pentakisphosphate. ATP + 1D-myo-Inositol 1,4,5,6-tetrakisphosphate <=> ADP + 1D-myo-Inositol 1,3,4,5,6-pentakisphosphate (R05801, EC 2.7.1.151). Catalysed by inositol-polyphosphate multikinase: Ipk2.
- 1D-myo-Inositol 1,3,4,5-tetrakisphosphate => D-myo-Inositol 1,4,5-trisphosphate. 1D-myo-Inositol 1,3,4,5-tetrakisphosphate + H2O <=> D-myo-Inositol 1,4,5-trisphosphate + Orthophosphate (R03434, EC 3.1.3.62). Catalysed by multiple inositol-polyphosphate phosphatase / 2,3-bisphosphoglycerate 3-phosphatase: LOC124530521 (124530521), LOC124533828 (124533828), LOC124534387 (124534387), LOC124534388 (124534388).
- 1D-myo-Inositol 1,3,4-trisphosphate => 1D-myo-Inositol 1,3,4,5-tetrakisphosphate. ATP + 1D-myo-Inositol 1,3,4-trisphosphate <=> ADP + 1D-myo-Inositol 1,3,4,5-tetrakisphosphate (R03428, EC 2.7.1.159). Catalysed by inositol-1,3,4-trisphosphate 5/6-kinase / inositol-tetrakisphosphate 1-kinase: LOC124535566.
- 1D-myo-Inositol 3,4,5,6-tetrakisphosphate <=> 1D-myo-Inositol 1,3,4,5,6-pentakisphosphate. ATP + 1D-myo-Inositol 3,4,5,6-tetrakisphosphate <=> ADP + 1D-myo-Inositol 1,3,4,5,6-pentakisphosphate (R03479, EC 2.7.1.134). Catalysed by inositol-1,3,4-trisphosphate 5/6-kinase / inositol-tetrakisphosphate 1-kinase: LOC124535566.
- D-Glucose 6-phosphate <=> 1D-myo-Inositol 3-phosphate (R07324, EC 5.5.1.4). Catalysed by myo-inositol-1-phosphate synthase: Inos (124536839).

## Modules complete in this genome
- Inositol phosphate metabolism, PI=> PIP2 => Ins(1,4,5)P3 => Ins(1,3,4,5)P4 (M00130)
- Inositol phosphate metabolism, Ins(1,3,4)P3 => phytate (M00132)
